Organism: Xenopus tropicalis

Ligands in cell-cell communication lists:
- ccl4: listed by ConnectomeDB2025; inferred from the human pair; PMID 9521068
- ccl5: listed by ConnectomeDB2025; inferred from the human pair; PMID 10910894, 12832759, 9521068, 10419462, 12645948, 16221874, 9211859, 23999500, 21217759

Receptor: ccr8